Vancomycin resistance - Ochrobactrum sp. MT180101
KEGG pathway ocr01502
Organism: Ochrobactrum sp. MT180101 (Prokaryotes > Bacteria > Alphaproteobacteria > Ochrobactrum)
Genes are placed on KEGG's reference pathway by orthology. The organism may not use every step.
Class: Human Diseases > Drug resistance: antimicrobial

## Genes
HGK82_07575: D-alanine--D-alanine ligase [K01921; EC 6.3.2.4]
alr (HGK82_08810): alanine racemase [K01775; EC 5.1.1.1]
HGK82_07610: UDP-N-acetylmuramoylalanyl-D-glutamyl-2,6-diaminopimelate--D-alanyl-D-alanine ligase [K01929; EC 6.3.2.10]
HGK82_07605: phospho-N-acetylmuramoyl-pentapeptide-transferase [K01000; EC 2.7.8.13]
murG (HGK82_07590): undecaprenyldiphospho-muramoylpentapeptide beta-N-acetylglucosaminyltransferase [K02563; EC 2.4.1.227]
